# Predicted complex ACP2-TRHR
Organism: Homo sapiens
Complex Portal accession: CPX-13630

Components:
1. ACP2 (Lysosomal acid phosphatase, UniProt P11117)
2. TRHR (Thyrotropin-releasing hormone receptor, UniProt P34981)

hu.MAP: huMAP3_13017.1
Evidence: machine learning method evidence used in automatic assertion (ECO:0008004)